Organism: Burkholderia singularis. Proteins placed by automatic annotation (unreviewed entries).

Member: acyl phosphate:glycerol-3-phosphate acyltransferase (EC 2.3.1.275). Genes: plsY (WS67_23375, A0A103DVR3)
  an acyl phosphate + sn-glycerol 3-phosphate = a 1-acyl-sn-glycero-3-phosphate + phosphate [RHEA:34075]
Member: phosphate acyltransferase (EC 2.3.1.274). Genes: plsX (WS67_18830, A0A103DZ20)
  a fatty acyl-[ACP] + phosphate = an acyl phosphate + holo-[ACP] [RHEA:42292]

Pathway: phospholipid metabolism (lipid metabolism) in Burkholderia singularis.
